Target: Ighg2b
Organism: Mus musculus (translated from human by orthology)
Identifier: A0A0A6YVP0

Regulation collected from pathway and interaction resources:
- Signalling regulators without a cited paper, each acts on Ighg2b: Egfr [PhosphoPoint]
- Ar (Androgen receptor) induces transcription of Ighg2b [DoRothEA-reviews, ExTRI, DoRothEA confidence A; PMID 12734361, 17721441]
- Foxp3 (Forkhead box protein P3) regulates transcription of Ighg2b [HTRIdb; PMID 20554955]
- Binding partners, no direction known: Fcgr2b [HINT, Lit-BM-17, SPIKE; PMID 11567028, 23744091, 17145710]; Fcgr4 [HINT, HPRD; PMID 10917521, 11297532, 21768335, 22023369, 24334029, 26444434, 26850169, 15037082]; Ighg2b [HINT, HPRD; PMID 10678837, 10917521, 11297532, 11498595, 12527303, 16646632, 17368483, 17395205, 17400754, 19236877, 19250681, 1942055, 19924842, 20675355, 21768335, 21856937, 22023369, 22484364, 22543237, 22553781, 23025485, 23744091, 23745692, 23924797, 23929778, 24334029, 24522230, 24576605, 25036289, 25450767, 25561553, 25743157, 25880481, 25925696, 26299673, 26444434, 26527150, 26850169, 26996964, 28318221, 28475752, 28528777, 28604720, 28816592, 28985438, 34877503, 35981028, 36241613, 36814926, 7236608, 7788293, 4138920, 955567, 992566]; Iglc2 [HINT, SPIKE; PMID 21998254, 22839360, 24463572, 29902444, 9530559, 16189514]; Iglc3 [HINT, SPIKE; PMID 21998254, 22839360, 24463572, 29902444, 9530559, 16189514]; Iglc4 [HINT, SPIKE; PMID 21998254, 22839360, 24463572, 29902444, 9530559, 16189514]; P01843 [HINT, SPIKE; PMID 21998254, 22839360, 24463572, 29902444, 9530559, 16189514]